A KEGG organism pathway
Organism: Paenibacillus woosongensis (Prokaryotes > Bacteria > Bacilli > Paenibacillus)
The steps and any description are KEGG's general ones. This genome's genes are matched to them by orthology.

Reactions
- Chorismate <=> Isochorismate (R01717, EC 5.4.4.2). Catalysed by isochorismate synthase: dhbC (QNH46_10235).
- Isochorismate => (2S,3S)-2,3-Dihydro-2,3-dihydroxybenzoate. Isochorismate + H2O <=> (2S,3S)-2,3-Dihydro-2,3-dihydroxybenzoate + Pyruvate (R03037, EC 3.3.2.1). Catalysed by bifunctional isochorismate lyase / aryl carrier protein: QNH46_10245.
- (2S,3S)-2,3-Dihydro-2,3-dihydroxybenzoate => 2,3-Dihydroxybenzoate. (2S,3S)-2,3-Dihydro-2,3-dihydroxybenzoate + NAD+ <=> 2,3-Dihydroxybenzoate + NADH + H+ (R01505, EC 1.3.1.28). Catalysed by 2,3-dihydro-2,3-dihydroxybenzoate dehydrogenase: QNH46_10230.
- 2,3-Dihydroxybenzoate => Enterochelin. 6 ATP + 3 2,3-Dihydroxybenzoate + 3 L-Serine <=> Enterochelin + 6 AMP + 6 Diphosphate (R07644, EC 6.3.2.14). Catalysed by bifunctional isochorismate lyase / aryl carrier protein: QNH46_10245; 2,3-dihydroxybenzoate---[aryl-carrier protein] ligase: QNH46_10240.

Other genes on the map
- QNH46_10250: amino acid adenylation domain-containing protein [K04780; EC 6.2.1.66]

The pathway described above: Biosynthesis of siderophore group nonribosomal peptides - Paenibacillus woosongensis
KEGG pathway pwn01053
Class: Metabolism > Metabolism of terpenoids and polyketides
